volatile benzenoid biosynthesis I (ester formation)

Organism: Oryza nivara
Source: OnivaraCyc enzyme list, placed on PMN pathways by enzyme name (computationally predicted pathway/genome database)

Identifier: PWY-4203
Pathway class: Volatile Benzenoid Biosynthesis
Evidence in the reference record: author statement, experimental
References: PMID 15326281, 12732318, 9489012, 14617060, 12226525

Summary (from the reference record of this pathway):
General information: A broad variety of volatile ester compounds have been found to constitute components of complex cocktails in numerous plants emitted to serve in both reproductive and vegetative processes. More than 1.000 low-molecular-weight organic compounds have been identified to date [PMID 15326281], most of them components of floral scents. The flower volatiles function as pollinator attractants but may also be involved in defense mechanism, such as airborne signals to attract natural predators of herbivores [PMID 12732318], to directly repel herbivores or to activate defense-related genes in neighboring plants or healthy tissue in infected plants. Methylbenzoate, methylsalicylate, benzylbenzoate and benzylacetate are found and investigated in floral scents of Clarkia breweri and Arabidopsis thaliana. Together with cinnamoic esters, terpenoids, fatty acid derivatives, C5-branched compounds, and various nitrogen and sulfur containing compounds [PMID 15326281] benzenoid esters form the core of physiologically active volatiles in plants. Certain volatiles such as methylsalicylate and methyl jasmonate (jasmonic acid biosynthesis) are also thought to be involved in cell-to-cell signaling. Special information: The acetyl CoA:acetyl alcohol acetyltransferase (BEAT) catalyzes the formation of benzylacetate in Clarkia breweri which represents 20 to 40% of the total scent output of this plant. Two other major volatiles benzylbenzoate and methylsalicylate account for 5% each of the scent [PMID 9489012]. In Arabidopsis thaliana the emission of methylsalicylate and methylbenzoate has been observed as a response to biotic and abiotic stress. The enzyme(s) catalyzing those reactions SAMT (salicylic acid methyltransferase) and BAMT (benzoic acid methyltransferase) - together with the THeobromine synthase termed as SABATH family - represent a structural related group with no significant sequence similarity to other methyltransferases. The Arabidopsis thaliana gene AtBSMT1 and its ortholog in Arabidopsis lyrata (AlBSMT1) can use both substrates (salicylic acid, benzoic acid) but express different substrate affinities [PMID 14617060]. Benzoyl-coenzyme A (CoA):benzyl alcohol benzoyl transferase (BEBT) identified from Clarkia breweri catalyzes the formation of benzylbenzoate (a major volatile) with a broader substrate specificity towards other alcohols and acetyl CoAs. Interestingly, the most similar protein to BEBT found in Arabidopsis does not accept benzoyl CoA but catalyzes the formation of cis-3-hexen-1-yl acetate, another green-leaf volatile using acetyl CoA as substrate [PMID 12226525].

Reactions in order:
1. benzyl alcohol + acetyl-CoA => benzyl acetate + coenzyme A (EC 2.3.1.224; RXN-6762)
   no enzyme is linked to this step in the database
2. benzyl alcohol + benzoyl-CoA => benzyl benzoate + coenzyme A (EC 2.3.1.196; RXN-6724)
   enzyme: benzoyl-CoA:benzyl alcohol benzoyltransferase, encoded by ONIVA01G33300, ONIVA12G11410, ONIVA12G11430, ONIVA12G11440, ONIVA05G04270, ONIVA11G09300, ONIVA11G09430, ONIVA01G24790, ONIVA10G16890, ONIVA04G16460, ONIVA10G00640, ONIVA10G00650, ONIVA10G00670, ONIVA10G00690, ONIVA10G01460, ONIVA10G02100, ONIVA09G19960, ONIVA04G02180, ONIVA08G13780, ONIVA08G03020, ONIVA03G29280, ONIVA01G44020, ONIVA07G16440, ONIVA06G29640, ONIVA06G29650, ONIVA06G23750
3. S-adenosyl-L-methionine + salicylate => methylsalicylate + S-adenosyl-L-homocysteine (EC 2.1.1.274; RXN-6723)
   enzyme: salicylate 1-O-methyltransferase, encoded by ONIVA06G15600, ONIVA06G14140, ONIVA06G14240, ONIVA06G14270, ONIVA01G31750, ONIVA02G15620, ONIVA03G31760
4. S-adenosyl-L-methionine + benzoate => methyl benzoate + S-adenosyl-L-homocysteine (EC 2.1.1.273; RXN-6722)
   enzyme: S-adenosyl-L-methionine:benzoic acid carboxymethyltransferase, encoded by ONIVA06G15600, ONIVA06G14140, ONIVA06G10240, ONIVA06G10270, ONIVA01G31750, ONIVA11G08840, ONIVA04G07120

Genes (37): ONIVA01G33300, ONIVA12G11410, ONIVA12G11430, ONIVA12G11440, ONIVA05G04270, ONIVA11G09300, ONIVA11G09430, ONIVA01G24790, ONIVA10G16890, ONIVA04G16460, ONIVA10G00640, ONIVA10G00650, ONIVA10G00670, ONIVA10G00690, ONIVA10G01460, ONIVA10G02100, ONIVA09G19960, ONIVA04G02180, ONIVA08G13780, ONIVA08G03020, ONIVA03G29280, ONIVA01G44020, ONIVA07G16440, ONIVA06G29640, ONIVA06G29650, ONIVA06G23750, ONIVA06G15600, ONIVA06G14140, ONIVA06G14240, ONIVA06G14270, ONIVA01G31750, ONIVA02G15620, ONIVA03G31760, ONIVA06G10240, ONIVA06G10270, ONIVA11G08840, ONIVA04G07120
